Organism: Homo sapiens

Components:
- INS (Insulin, UniProt P01308)
- ACHE (Acetylcholinesterase, UniProt P22303)
- PRSS12 (Neurotrypsin, UniProt P56730)
- MFAP5 (Microfibrillar-associated protein 5, UniProt Q13361)
- B4GALNT3 (Beta-1,4-N-acetylgalactosaminyltransferase 3, UniProt Q6L9W6)
- SEMA3G (Semaphorin-3G, UniProt Q9NS98)

hu.MAP: huMAP3_11380.1
Evidence: machine learning method evidence used in automatic assertion (ECO:0008004)

Complex: Predicted complex ACHE-B4GALNT3-INS-MFAP5 and others
Complex Portal accession: CPX-12676